Propanoate degradation in Aquariibacter albus

Class: Organic acid metabolism. Proteins placed by automatic annotation (unreviewed entries).

Member: methylisocitrate lyase (EC 4.1.3.30). Genes: prpB (H4F90_01935, A0A839HP21)
  (2S,3R)-3-hydroxybutane-1,2,3-tricarboxylate = pyruvate + succinate [RHEA:16809]
